# Aeromonas hydrophila OnP3.1

Carbohydrate-active enzymes of this genome, by CAZy family (locus or protein name [GenBank protein]).
Taxonomy ID: 644
Lineage: cellular organisms; Bacteria; Pseudomonadati; Pseudomonadota; Gammaproteobacteria; Aeromonadales; Aeromonadaceae; Aeromonas
Glycoside Hydrolases (GH) in 47 proteins; GlycosylTransferases (GT) in 34 proteins; Carbohydrate Esterases (CE) in 4 proteins; Auxiliary Activitys (AA) in 1 proteins; Carbohydrate-Binding Modules (CBM) in 19 proteins

GH1 (1): AHOnP31_12170 [QSR81489.1]
GH2 (2): AHOnP31_01015 (EbgA) [QSR79406.1]; AHOnP31_20960 [QSR83103.1]
GH3 (1): AHOnP31_13865 [QSR81805.1]
GH4 (1): AHOnP31_00550 [QSR79325.1]
GH9 (1): AHOnP31_15930 [QSR82187.1]
GH13 (6): AHOnP31_04250 [QSR80010.1]; AHOnP31_06455 [QSR80430.1]; AHOnP31_19550 (TreC) [QSR82846.1]; AHOnP31_16310 [QSR82253.1]; AHOnP31_02500 [QSR79685.1]; AHOnP31_06030 [QSR80347.1]
GH18+CBM5+CBM5 (1): AHOnP31_04960 [QSR80142.1]
GH19+CBM5 (1): AHOnP31_10525 [QSR81188.1]
GH20 (2): AHOnP31_15940 [QSR82189.1]; AHOnP31_07685 [QSR80665.1]
GH23 (7): AHOnP31_07845 [QSR80692.1]; AHOnP31_10105 [QSR81111.1]; AHOnP31_06450 [QSR83306.1]; AHOnP31_04845 [QSR80119.1]; AHOnP31_19380 (MltC) [QSR82818.1]; AHOnP31_08950 (MltF) [QSR80899.1]; AHOnP31_01810 [QSR79553.1]
GH23+CBM50+CBM50+CBM50 (1): AHOnP31_07875 [QSR80698.1]
GH24 (1): AHOnP31_11390 [QSR81353.1]
GH32 (1): AHOnP31_15300 [QSR82069.1]
GH33 (1): neuraminidase (fragment) [QSR83308.1]
GH36 (2): AHOnP31_04085 [QSR79978.1]; AHOnP31_09640 [QSR81021.1]
GH63 (1): AHOnP31_16020 (YgjK) [QSR82205.1]
GH73 (1): AHOnP31_14620 (FlgJ) [QSR81944.1]
GH77 (1): AHOnP31_18550 (MalQ) [QSR82670.1]
GH84 (1): AHOnP31_07400 [QSR80609.1]
GH102 (1): AHOnP31_10660 (MltA) [QSR81215.1]
GH103 (3): AHOnP31_16775 (MltB) [QSR82345.1]; AHOnP31_11955 [QSR81452.1]; AHOnP31_07755 (MltB) [QSR80677.1]
GHnc (3): AHOnP31_03105 [QSR79799.1]; AHOnP31_03540 [QSR79882.1]; AHOnP31_11075 (MltG) [QSR81292.1]
GT1 (2): AHOnP31_16880 [QSR82366.1]; AHOnP31_04495 (fragment) [QSR80052.1]
GT2 (8): AHOnP31_21265 (fragment) [QSR83162.1]; AHOnP31_05030 (ArnC) [QSR80155.1]; AHOnP31_17440 [QSR82472.1]; AHOnP31_06045 [QSR80350.1]; AHOnP31_14865 [QSR81988.1]; AHOnP31_21275 (GlF) [QSR83164.1]; AHOnP31_21280 [QSR83165.1]; AHOnP31_00835 [QSR79378.1]
GT4 (1): AHOnP31_21270 [QSR83163.1]
GT4+CE4 (1): AHOnP31_21565 [QSR83220.1]
GT5 (1): AHOnP31_19455 (GlgA) [QSR82833.1]
GT9 (4): AHOnP31_21545 [QSR83217.1]; AHOnP31_00830 [QSR79377.1]; AHOnP31_00840 (WaaF) [QSR79379.1]; AHOnP31_00175 [QSR79256.1]
GT19 (1): AHOnP31_05885 (LpxB) [QSR80318.1]
GT25 (1): AHOnP31_21555 [QSR83219.1]
GT28 (1): AHOnP31_19855 (MurG) [QSR82903.1]
GT30 (1): AHOnP31_00845 [QSR79380.1]
GT35 (1): AHOnP31_10205 [QSR81130.1]
GT51 (4): AHOnP31_11985 (MtgA) [QSR81458.1]; AHOnP31_16460 [QSR82283.1]; AHOnP31_08580 (PbpC) [QSR80829.1]; AHOnP31_18095 (MrcB) [QSR82585.1]
GT83 (1): AHOnP31_05015 (ArnT) [QSR80152.1]
GT104 (1): AHOnP31_16625 (EarP) [QSR82316.1]
GT107+GT107 (1): AHOnP31_08490 [QSR83319.1]
GT119 (2): AHOnP31_19860 (FtsW) [QSR82904.1]; AHOnP31_16770 (RodA) [QSR82344.1]
GT121 (1): AHOnP31_21560 [QSR83409.1]
GTnc (2): AHOnP31_06035 [QSR80348.1]; AHOnP31_21320 (PseG) [QSR83172.1]
CE9 (2): AHOnP31_07670 (NagA) [QSR80662.1]; AHOnP31_04095 (NagA) [QSR79980.1]
CE11 (1): AHOnP31_19830 (LpxC) [QSR82898.1]
AA10+CBM73 (1): AHOnP31_03085 (GbpA) [QSR79795.1]
CBM5+GH19+CBM73 (1): AHOnP31_04970 [QSR83302.1]
CBM34+GH13 (1): AHOnP31_21205 (MalZ) [QSR83150.1]
CBM41+CBM48+GH13 (1): AHOnP31_03180 (PulA) [QSR79813.1]
CBM48+GH13 (3): AHOnP31_18545 (GlgB) [QSR82669.1]; AHOnP31_18540 (GlgX) [QSR82668.1]; AHOnP31_10385 (GlgX) [QSR81165.1]
CBM50 (2): AHOnP31_01275 [QSR79457.1]; AHOnP31_04675 [QSR80086.1]
CBM50+CBM50 (1): AHOnP31_04210 [QSR80003.1]
CBM73+GH18+CBM5 (1): AHOnP31_17670 [QSR83392.1]
CBMnc (2): AHOnP31_03390 [QSR79853.1]; AHOnP31_00135 [QSR79249.1]